# RNA processing > organelle machinery > pre-mRNA splicing > plastidial RNA splicing > group-II intron splicing > basal splicing factor (RH3)

Organism: Magnolia biondii
Source: MapMan bin assignment (PLAZA 5.0)

Genes assigned to this bin (1):
- MBI18_g28941_MAGBIO

Identifier: 16.11.4.1.1.5
Parent bin: RNA processing > organelle machinery > pre-mRNA splicing > plastidial RNA splicing > group-II intron splicing
